Acinetobacter sp. BEC1-S18-ESBL-01

Carbohydrate-active enzymes of this genome, by CAZy family (locus or protein name [GenBank protein]).
Taxonomy ID: 2675741
Lineage: cellular organisms; Bacteria; Pseudomonadati; Pseudomonadota; Gammaproteobacteria; Moraxellales; Moraxellaceae; Acinetobacter; unclassified Acinetobacter
Glycoside Hydrolases (GH) in 7 proteins; GlycosylTransferases (GT) in 14 proteins

GH23 (4): BE1S18E01_08100 (VII) [BBU17282.1]; BE1S18E01_08130 (YfhD) [BBU17285.1]; BE1S18E01_23450 [BBU18817.1]; BE1S18E01_04590 (SlT) [BBU16931.1]
GH24 (1): BE1S18E01_13460 [BBU17818.1]
GHnc (2): BE1S18E01_09070 [BBU17379.1]; BE1S18E01_10870 [BBU17559.1]
GT2 (5): BE1S18E01_35380 (RfbQ) [BBU20010.1]; BE1S18E01_12500 (PgaC) [BBU17722.1]; BE1S18E01_35370 [BBU20009.1]; BE1S18E01_05360 [BBU17008.1]; BE1S18E01_26240 (PgaC) [BBU19096.1]
GT4 (2): BE1S18E01_29150 (TagE) [BBU19387.1]; BE1S18E01_05340 [BBU17006.1]
GT28 (1): BE1S18E01_01520 (MurG) [BBU16624.1]
GT30 (1): BE1S18E01_01750 (KdtA) [BBU16647.1]
GT51 (1): BE1S18E01_02910 (PonA) [BBU16763.1]
GT119 (2): BE1S18E01_10890 (RodA) [BBU17561.1]; BE1S18E01_33690 (FtsW) [BBU19841.1]
GT123 (1): BE1S18E01_35390 [BBU20011.1]
GTnc (1): BE1S18E01_35400 (fragment) [BBU20012.1]